Pathway: Homologous recombination - Piscirickettsia salmonis
KEGG pathway psal03440
Organism: Piscirickettsia salmonis (Prokaryotes > Bacteria > other Gammaproteobacteria > Piscirickettsia)
Derived from the reference map by orthology, which does not show that the pathway is active here.
Class: Genetic Information Processing > Replication and repair

Homologous recombination (HR) is essential for the accurate repair of DNA double-strand breaks (DSBs), potentially lethal lesions. HR takes place in the late S-G2 phase of the cell cycle and involves the generation of a single-stranded region of DNA, followed by strand invasion, formation of a Holliday junction, DNA synthesis using the intact strand as a template, branch migration and resolution. It is investigated that RecA/Rad51 family proteins play a central role. The breast cancer susceptibility protein Brca2 and the RecQ helicase BLM (Bloom syndrome mutated) are tumor suppressors that maintain genome integrity, at least in part, through HR.

Genes:
PSLF89_828: single-stranded-DNA-specific exonuclease RecJ [K07462; EC 3.1.-.-]
PSLF89_2261: single-stranded DNA-binding protein [K03111]
PSLF89_3: hypothetical protein [K03629]
recR (PSLF89_1811): recombination protein RecR [K06187]
PSLF89_1959: DNA recombination/repair protein RecA [K03553]
PSLF89_38: DNA polymerase I [K02335; EC 2.7.7.7]
PSLF89_1602: Holliday junction ATP-dependent DNA helicase RuvA [K03550]
ruvB (PSLF89_1603): ATP-dependent DNA helicase RuvB [K03551; EC 5.6.2.4]
PSLF89_1601: Holliday junction resolvase [K01159; EC 3.1.21.10]
PSLF89_2842: ATP-dependent DNA helicase RecG [K03655; EC 5.6.2.4]
PSLF89_1259: DNA polymerase III subunit alpha [K02337; EC 2.7.7.7]
PSLF89_2: DNA polymerase III subunit beta [K02338; EC 2.7.7.7]
PSLF89_1809: DNA polymerase III subunit gamma/tau [K02343; EC 2.7.7.7]
PSLF89_407: DNA polymerase III subunit delta [K02340; EC 2.7.7.7]
PSLF89_794: DNA polymerase III subunit delta' [K02341; EC 2.7.7.7]
PSLF89_2177: DNA polymerase III subunit epsilon [K02342; EC 2.7.7.7]
PSLF89_05195: DNA polymerase III subunit chi [K02339; EC 2.7.7.7]
